Transport reactions in Mus musculus (part 11 of 21)
Subsystem of Mouse-GEM, a genome-scale metabolic model of Mus musculus, version 2.1.0. It holds 4013 reactions and 532 genes.

reaction | equation | compartment | EC | gene rule | PMID
transport of 5beta-cholestan-3alpha,7alpha,24(S)-triol (cytosol to mitochondria) | 5beta-cholestan-3alpha,7alpha,24(S)-triol [cytosol] → 5beta-cholestan-3alpha,7alpha,24(S)-triol [mitochondria] | several | - | - | 12543708
transport of tetraHCA (cytosol to mitochondria) | tetraHCA [mitochondria] → tetraHCA [cytosol] | several | - | - | 12543708
transport of 3,7,24THCA (cytosol to mitochondria) | 3,7,24THCA [mitochondria] → 3,7,24THCA [cytosol] | several | - | - | 12543708
transport of 25(R)TetraHCA-CoA (cytosol to peroxisome) | 25(R)TetraHCA-CoA [cytosol] → 25(R)TetraHCA-CoA [peroxisome] | several | - | - | 12543708
transport of 3,7,24THCA-CoA (cytosol to peroxisome) | 3,7,24THCA-CoA [cytosol] → 3,7,24THCA-CoA [peroxisome] | several | - | - | 12543708
transport of 27-hydroxycholesterol (cytosol to mitochondria) | 26-hydroxycholesterol [cytosol] ⇌ 26-hydroxycholesterol [mitochondria] | several | - | - | -
27 Hydroxy Cholesterol Transport | 26-hydroxycholesterol [endoplasmic reticulum] ⇌ 26-hydroxycholesterol [mitochondria] | several | - | - | -
transport of 5beta-cholestane-3alpha,7alpha,12alpha,2... (cytosol to mitochondria) | 5beta-cholestane-3alpha,7alpha,12alpha,26-tetrol [cytosol] ⇌ 5beta-cholestane-3alpha,7alpha,12alpha,26-tetrol [mitochondria] | several | - | - | 12543708
transport of 5beta-cholestane-3alpha,7alpha,26-triol (cytosol to mitochondria) | 5beta-cholestane-3alpha,7alpha,26-triol [cytosol] → 5beta-cholestane-3alpha,7alpha,26-triol [mitochondria] | several | - | - | 12543708
Thiamine Triphosphate Transport in via Anion Antiport | 3 H2O [extracellular] + thiamin-PPP [cytosol] → 3 H2O [cytosol] + thiamin-PPP [extracellular] | several | - | Slc19a1 | 10542220, 14770311
Fatty Acid Intracellular Transport | (5Z,8Z,11Z,14Z,17Z)-eicosapentaenoyl-CoA [cytosol] ⇌ (5Z,8Z,11Z,14Z,17Z)-eicosapentaenoyl-CoA [peroxisome] | several | - | - | -
transport of 5beta-cholestan-3alpha,7alpha,1... (cytosol to endoplasmic reticulum) | 5beta-cholestan-3alpha,7alpha,12alpha-triol [cytosol] ⇌ 5beta-cholestan-3alpha,7alpha,12alpha-triol [endoplasmic reticulum] | several | - | - | -
Lipid, Flip-Flop Intracellular Transport | 5beta-cholestane-3alpha,7alpha-diol [cytosol] ⇌ 5beta-cholestane-3alpha,7alpha-diol [endoplasmic reticulum] | several | - | - | 12840657
Lipid, Flip-Flop Intracellular Transport | 7alpha,12alpha-dihydroxycholest-4-en-3-one [mitochondria] ⇌ 7alpha,12alpha-dihydroxycholest-4-en-3-one [endoplasmic reticulum] | several | - | - | 12840657
transport of 7alpha,12alpha-dihydroxycholest-4-en-3-one (cytosol to endoplasmic reticulum) | 7alpha,12alpha-dihydroxycholest-4-en-3-one [endoplasmic reticulum] + ATP [endoplasmic reticulum] + H2O [endoplasmic reticulum] → 7alpha,12alpha-dihydroxycholest-4-en-3-one [cytosol] + ADP [endoplasmic reticulum] + H+ [endoplasmic reticulum] + Pi [endoplasmic reticulum] | several | - | - | 12543708
transport of 7alpha,12alpha-dihydroxycholest-4-en-3-one (cytosol to endoplasmic reticulum) | 7alpha,12alpha-dihydroxycholest-4-en-3-one [cytosol] ⇌ 7alpha,12alpha-dihydroxycholest-4-en-3-one [endoplasmic reticulum] | several | - | - | 12543708
Transport of 7Alpha, 12Alpha-Dihydroxycholest-4-En-3-One, Active Transport | 7alpha,12alpha-dihydroxycholest-4-en-3-one [cytosol] + ATP [cytosol] + H2O [cytosol] → 7alpha,12alpha-dihydroxycholest-4-en-3-one [extracellular] + ADP [cytosol] + H+ [cytosol] + Pi [cytosol] | several | - | Abcb11 or Abcc3 | 19498215
Cholesterol Ester Transporter | cholesterol-ester pool [extracellular] ⇌ cholesterol-ester pool [cytosol] | several | - | - | 12840657
Cholesterol Ester Transporter | Cholesterol Ester [extracellular] ⇌ Cholesterol Ester [cytosol] | several | - | - | 12840657
24 Trihydroxy Cholesterol Transport | cholest-5-ene-3beta,7alpha,24(S)-triol [endoplasmic reticulum] ⇌ cholest-5-ene-3beta,7alpha,24(S)-triol [cytosol] | several | 6.2.1.7 | - | -
24 Trihydroxy Cholesterol Transport | cholest-5-ene-3beta,7alpha,24(S)-triol [cytosol] ⇌ cholest-5-ene-3beta,7alpha,24(S)-triol [extracellular] | several | 6.2.1.7 | - | -
25 Trihydroxy Cholesterol Transport | cholest-5-ene-3beta,7alpha,25-triol [endoplasmic reticulum] ⇌ cholest-5-ene-3beta,7alpha,25-triol [cytosol] | several | 6.2.1.7 | - | -
25 Trihydroxy Cholesterol Transport | cholest-5-ene-3beta,7alpha,25-triol [cytosol] ⇌ cholest-5-ene-3beta,7alpha,25-triol [extracellular] | several | 6.2.1.7 | - | -
transport of chenodiol (cytosol to endoplasmic reticulum) | chenodiol [cytosol] ⇌ chenodiol [endoplasmic reticulum] | several | - | - | 15975683
transport of taurocholate (cytosol to extracellular) | Na+ [extracellular] + taurocholate [extracellular] → Na+ [cytosol] + taurocholate [cytosol] | several | - | Slc10a1 | 6469982
27 Trihydroxy Cholesterol Transport | cholest-5-ene-3beta,7alpha,27-triol [endoplasmic reticulum] ⇌ cholest-5-ene-3beta,7alpha,27-triol [cytosol] | several | - | - | -
27 Trihydroxy Cholesterol Transport | cholest-5-ene-3beta,7alpha,27-triol [cytosol] ⇌ cholest-5-ene-3beta,7alpha,27-triol [extracellular] | several | - | - | -
transport of cholesterol-STAR (cytosol to mitochondria) | cholesterol-STAR [cytosol] ⇌ cholesterol-STAR [mitochondria] | several | - | - | -
transport of isocaproic-aldehyde (cytosol to mitochondria) | isocaproic-aldehyde [mitochondria] → isocaproic-aldehyde [cytosol] | several | - | - | -
4-Methylpentanal Transport, Endoplasmatic Reticulum | isocaproic-aldehyde [cytosol] ⇌ isocaproic-aldehyde [endoplasmic reticulum] | several | - | - | 8428987
transport of isocaproic-aldehyde (cytosol to extracellular) | isocaproic-aldehyde [cytosol] ⇌ isocaproic-aldehyde [extracellular] | several | - | - | -
transport of pregnenolone (cytosol to mitochondria) | pregnenolone [cytosol] ⇌ pregnenolone [mitochondria] | several | - | - | -
transport of pregnenolone (cytosol to endoplasmic reticulum) | pregnenolone [cytosol] ⇌ pregnenolone [endoplasmic reticulum] | several | - | - | -
transport of 11-deoxycortisol (cytosol to mitochondria) | 11-deoxycortisol [cytosol] → 11-deoxycortisol [mitochondria] | several | - | - | 15583024
transport of cortisol (cytosol to mitochondria) | cortisol [cytosol] ⇌ cortisol [mitochondria] | several | - | - | -
transport of cortisol (cytosol to endoplasmic reticulum) | cortisol [cytosol] ⇌ cortisol [endoplasmic reticulum] | several | - | - | -
transport of 11-deoxycorticosterone (cytosol to mitochondria) | 11-deoxycorticosterone [cytosol] → 11-deoxycorticosterone [mitochondria] | several | - | - | 15583024
transport of aldosterone (cytosol to mitochondria) | aldosterone [mitochondria] → aldosterone [cytosol] | several | - | - | -
transport of aldosterone (cytosol to extracellular) | aldosterone [cytosol] ⇌ aldosterone [extracellular] | several | - | - | -
transport of estrone (cytosol to endoplasmic reticulum) | estrone [cytosol] ⇌ estrone [endoplasmic reticulum] | several | - | - | -
transport of estrone (cytosol to lysosome) | estrone [cytosol] ⇌ estrone [lysosome] | several | - | - | -
transport of estrone-2,3-quinone (cytosol to mitochondria) | estrone-2,3-quinone [cytosol] ⇌ estrone-2,3-quinone [mitochondria] | several | - | - | -
transport of estrone-2,3-quinone (cytosol to endoplasmic reticulum) | estrone-2,3-quinone [cytosol] ⇌ estrone-2,3-quinone [endoplasmic reticulum] | several | - | - | -
transport of estrone-2,3-quinone (cytosol to peroxisome) | estrone-2,3-quinone [cytosol] ⇌ estrone-2,3-quinone [peroxisome] | several | - | - | -
transport of estrone-3,4-quinone (cytosol to mitochondria) | estrone-3,4-quinone [cytosol] ⇌ estrone-3,4-quinone [mitochondria] | several | - | - | -
transport of estrone-3,4-quinone (cytosol to endoplasmic reticulum) | estrone-3,4-quinone [cytosol] ⇌ estrone-3,4-quinone [endoplasmic reticulum] | several | - | - | -
transport of estrone-3,4-quinone (cytosol to peroxisome) | estrone-3,4-quinone [cytosol] ⇌ estrone-3,4-quinone [peroxisome] | several | - | - | -
transport of 4-hydroxy-17beta-estradiol (cytosol to lysosome) | 4-hydroxy-17beta-estradiol [cytosol] ⇌ 4-hydroxy-17beta-estradiol [lysosome] | several | - | - | -
transport of 17beta-estradiol-3,4-semiquinone (cytosol to lysosome) | 17beta-estradiol-3,4-semiquinone [cytosol] ⇌ 17beta-estradiol-3,4-semiquinone [lysosome] | several | - | - | -
transport of 17beta-estradiol-3,4-quinone (cytosol to endoplasmic reticulum) | 17beta-estradiol-3,4-quinone [cytosol] ⇌ 17beta-estradiol-3,4-quinone [endoplasmic reticulum] | several | - | - | -
transport of 17beta-estradiol-3,4-quinone (cytosol to peroxisome) | 17beta-estradiol-3,4-quinone [cytosol] ⇌ 17beta-estradiol-3,4-quinone [peroxisome] | several | - | - | -
transport of 17beta-estradiol-3,4-quinone (cytosol to mitochondria) | 17beta-estradiol-3,4-quinone [cytosol] + H+ [inner mitochondria] → 17beta-estradiol-3,4-quinone [mitochondria] + H+ [mitochondria] | several | - | - | -
transport of 17beta-estradiol-2,3-semiquinone (cytosol to lysosome) | 17beta-estradiol-2,3-semiquinone [cytosol] ⇌ 17beta-estradiol-2,3-semiquinone [lysosome] | several | - | - | -
transport of 17beta-estradiol-2,3-quinone (cytosol to endoplasmic reticulum) | 17beta-estradiol-2,3-quinone [cytosol] ⇌ 17beta-estradiol-2,3-quinone [endoplasmic reticulum] | several | - | - | -
transport of 17beta-estradiol-2,3-quinone (cytosol to peroxisome) | 17beta-estradiol-2,3-quinone [cytosol] ⇌ 17beta-estradiol-2,3-quinone [peroxisome] | several | - | - | -
transport of 17beta-estradiol-2,3-quinone (cytosol to mitochondria) | 17beta-estradiol-2,3-quinone [cytosol] ⇌ 17beta-estradiol-2,3-quinone [mitochondria] | several | - | - | -
transport of acetone (mitochondria to cytosol) | acetone [mitochondria] ⇌ acetone [cytosol] | several | - | - | -
transport of acetone (cytosol to extracellular) | acetone [extracellular] ⇌ acetone [cytosol] | several | - | - | -
Transport Reaction | arachidonate [lysosome] → arachidonate [endoplasmic reticulum] | several | - | - | 11023036, 12739169, 12856180, 12883891, 1554704, 18021224, 4553030, 793184, 8725559, 8781017
Transport Reaction | palmitate [lysosome] → palmitate [endoplasmic reticulum] | several | - | - | 11023036, 12739169, 12856180, 12883891, 1554704, 18021224, 4553030, 793184, 8725559, 8781017
transport of stearidonic acid (lysosome to endoplasmic reticulum) | stearidonic acid [lysosome] → stearidonic acid [endoplasmic reticulum] | several | - | Slc27a5 | 11023036, 12739169, 12856180, 12883891, 1554704, 18021224, 4553030, 793184, 8725559, 8781017
Vesicular Transport | linoleate [lysosome] → linoleate [endoplasmic reticulum] | several | - | - | 11023036, 12739169, 12856180, 12883891, 1554704, 18021224, 4553030, 793184, 8725559, 8781017
Postulated Transport Reaction | lanosterol [endoplasmic reticulum] → lanosterol [peroxisome] | several | - | - | 11023036, 12739169, 12856180, 12883891, 1554704, 18021224, 4553030, 793184, 8725559, 8781017
Postulated Transport Reaction | choloyl-CoA [endoplasmic reticulum] ⇌ choloyl-CoA [cytosol] | several | - | - | 10884298, 6469982
Postulated Transport Reaction | 3alpha,7alpha-dihydroxy-5beta-cholest-24-enoyl-CoA [mitochondria] ⇌ 3alpha,7alpha-dihydroxy-5beta-cholest-24-enoyl-CoA [cytosol] | several | - | - | 10884298, 6469982
Vesicular Transport | gamma-linolenate [lysosome] → gamma-linolenate [endoplasmic reticulum] | several | 3.1.1.13 | - | 11023036, 12739169, 12856180, 12883891, 1554704, 18021224, 4553030, 793184, 8725559, 8781017
Vesicular Transport | oleate [lysosome] → oleate [endoplasmic reticulum] | several | 3.1.1.13 | - | 11023036, 12739169, 12856180, 12883891, 1554704, 18021224, 4553030, 793184, 8725559, 8781017
Vesicular Transport | palmitolate [lysosome] → palmitolate [endoplasmic reticulum] | several | 3.1.1.13 | - | 11023036, 12739169, 12856180, 12883891, 1554704, 18021224, 4553030, 793184, 8725559, 8781017
Vesicular Transport | linolenate [lysosome] → linolenate [endoplasmic reticulum] | several | - | - | 11023036, 12739169, 12856180, 12883891, 1554704, 18021224, 4553030, 793184, 8725559, 8781017
Vesicular Transport | dihomo-gamma-linolenate [lysosome] → dihomo-gamma-linolenate [endoplasmic reticulum] | several | - | - | 11023036, 12739169, 12856180, 12883891, 1554704, 18021224, 4553030, 793184, 8725559, 8781017
transport of formaldehyde (cytosol to extracellular) | formaldehyde [extracellular] ⇌ formaldehyde [cytosol] | several | - | - | -
transport of formaldehyde (cytosol to peroxisome) | formaldehyde [cytosol] ⇌ formaldehyde [peroxisome] | several | - | - | -
transport of formaldehyde (cytosol to lysosome) | formaldehyde [cytosol] ⇌ formaldehyde [lysosome] | several | - | - | -
transport of formaldehyde (cytosol to mitochondria) | formaldehyde [cytosol] ⇌ formaldehyde [mitochondria] | several | - | - | -
Facilitated Diffusion | Pi [cytosol] → Pi [extracellular] | several | 4.2.1.1 | Xpr1 | 10938543, 11493685, 12713833, 12747791, 14640555, 17259996, 17504134, 17826101, 7011879, 7672338
Active Transport | thioredoxin [cytosol] → thioredoxin [mitochondria] | several | 3.4.19.9 | - | 12930836, 16288981, 911815
Postulated Transport Reaction | palmitoleoyl-CoA [cytosol] ⇌ palmitoleoyl-CoA [mitochondria] | several | 2.3.1.86 | - | -
Utilized Transport | GSH [cytosol] → GSH [extracellular] | several | 1.8.1.9 | - | 15845416
ATP-Binding Cassette (ABC) Tcdb:3.A.1.211.1 | ATP [cytosol] + H2O [cytosol] + Gm4-Pool [cytosol] → ADP [cytosol] + H+ [cytosol] + Pi [cytosol] + Gm4-Pool [extracellular] | several | 1.3.1.27 | Abca1 | 16858612
transport of (6Z,9Z,12Z,15Z,18Z)-tetracosapentaenoyl-CoA (cytosol to peroxisome) | (6Z,9Z,12Z,15Z,18Z)-tetracosapentaenoyl-CoA [cytosol] ⇌ (6Z,9Z,12Z,15Z,18Z)-tetracosapentaenoyl-CoA [peroxisome] | several | - | Abcd1 | -
transport of (4Z,7Z,10Z,13Z,16Z)-docosapentaenoyl-CoA (cytosol to peroxisome) | (4Z,7Z,10Z,13Z,16Z)-docosapentaenoyl-CoA [cytosol] ⇌ (4Z,7Z,10Z,13Z,16Z)-docosapentaenoyl-CoA [peroxisome] | several | - | - | -
Utilized Transport | gamma-linolenoyl-CoA [cytosol] ⇌ gamma-linolenoyl-CoA [endoplasmic reticulum] | several | - | - | 10049700, 10574970, 11389679, 11557028, 11564694, 12824232, 12930836, 14574404, 16288981, 911815
Utilized Transport | dihomo-gamma-linolenoyl-CoA [cytosol] ⇌ dihomo-gamma-linolenoyl-CoA [endoplasmic reticulum] | several | - | - | 10049700, 10574970, 11389679, 11557028, 11564694, 12824232, 12930836, 14574404, 16288981, 911815
transport of (6Z,9Z,12Z,15Z,18Z,21Z)... (cytosol to peroxisome) | (6Z,9Z,12Z,15Z,18Z,21Z)-tetracosahexaenoyl-CoA [cytosol] ⇌ (6Z,9Z,12Z,15Z,18Z,21Z)-tetracosahexaenoyl-CoA [peroxisome] | several | - | Abcd1 | -
transport of (4Z,7Z,10Z,13Z,16Z,19Z)-docosahexaenoyl-CoA (cytosol to peroxisome) | (4Z,7Z,10Z,13Z,16Z,19Z)-docosahexaenoyl-CoA [cytosol] ⇌ (4Z,7Z,10Z,13Z,16Z,19Z)-docosahexaenoyl-CoA [peroxisome] | several | - | - | -
transport of 5-oxo-EPE (cytosol to peroxisome) | 5-oxo-EPE [cytosol] ⇌ 5-oxo-EPE [peroxisome] | several | - | - | -
transport of leukotriene B5 (cytosol to endoplasmic reticulum) | leukotriene B5 [cytosol] ⇌ leukotriene B5 [endoplasmic reticulum] | several | - | - | -
transport of propanoyl-CoA (cytosol to peroxisome) | ATP [cytosol] + H2O [cytosol] + propanoyl-CoA [cytosol] → ADP [cytosol] + H+ [cytosol] + Pi [cytosol] + propanoyl-CoA [peroxisome] | several | - | Idh3g or Pdzd4 or Abcd1 or Bcap31 | 18619829
transport of propanoyl-CoA (cytosol to peroxisome) | propanoyl-CoA [cytosol] ⇌ propanoyl-CoA [peroxisome] | several | - | - | -
transport of (13Z)-eicosenoyl-CoA (cytosol to peroxisome) | (13Z)-eicosenoyl-CoA [cytosol] + ATP [cytosol] + H2O [cytosol] → (13Z)-eicosenoyl-CoA [peroxisome] + ADP [cytosol] + H+ [cytosol] + Pi [cytosol] | several | - | Idh3g or Pdzd4 or Abcd1 or Pnck or Bcap31 | 18619829
transport of tricosanoyl-CoA (cytosol to peroxisome) | tricosanoyl-CoA [cytosol] ⇌ tricosanoyl-CoA [peroxisome] | several | - | Abcd1 | -
transport of (15Z)-tetracosenoyl-CoA (cytosol to peroxisome) | (15Z)-tetracosenoyl-CoA [cytosol] → (15Z)-tetracosenoyl-CoA [peroxisome] | several | - | Abcd1 | -
transport of 12,15,18,21-tetracosatetraenoyl-CoA (cytosol to peroxisome) | 12,15,18,21-tetracosatetraenoyl-CoA [cytosol] ⇌ 12,15,18,21-tetracosatetraenoyl-CoA [peroxisome] | several | - | Abcd1 | -
transport of hexacosanoyl-CoA (cytosol to peroxisome) | hexacosanoyl-CoA [cytosol] ⇌ hexacosanoyl-CoA [peroxisome] | several | - | Abcd1 | 18757502
transport of hexacosenoyl-CoA (cytosol to peroxisome) | hexacosenoyl-CoA [cytosol] → hexacosenoyl-CoA [peroxisome] | several | - | Abcd1 | -
transport of (9Z,12Z,15Z,18Z,21Z)... (cytosol to peroxisome) | (9Z,12Z,15Z,18Z,21Z)-tetracosapentaenoyl-CoA [cytosol] ⇌ (9Z,12Z,15Z,18Z,21Z)-tetracosapentaenoyl-CoA [peroxisome] | several | - | Abcd1 | -
transport of (9Z,12Z,15Z,18Z)-tetracosatetraenoyl-CoA (cytosol to peroxisome) | (9Z,12Z,15Z,18Z)-tetracosatetraenoyl-CoA [cytosol] ⇌ (9Z,12Z,15Z,18Z)-tetracosatetraenoyl-CoA [peroxisome] | several | - | Abcd1 | -
transport of acetyl-CoA (cytosol to peroxisome) | acetyl-CoA [cytosol] ⇌ acetyl-CoA [peroxisome] | several | - | - | -
transport of ADP and AMP (cytosol to peroxisome) | ADP [cytosol] + AMP [peroxisome] ⇌ ADP [peroxisome] + AMP [cytosol] | several | - | Slc25a17 | 12445829, 16756494, 22185573
transport of 4(R),8-dimethyl-nonanoyl-CoA (cytosol to peroxisome) | 4(R),8-dimethyl-nonanoyl-CoA [cytosol] ⇌ 4(R),8-dimethyl-nonanoyl-CoA [peroxisome] | several | 1.5.1.10 | Scp2 | 1703300
transport of 2-methyl-3-oxopropanoate (cytosol to mitochondria) | 2-methyl-3-oxopropanoate [cytosol] ⇌ 2-methyl-3-oxopropanoate [mitochondria] | several | - | - | -
transport of methylmalonate (cytosol to mitochondria) | methylmalonate [cytosol] ⇌ methylmalonate [mitochondria] | several | - | - | -
transport of L-glutamate 5-semialdehyde (cytosol to mitochondria) | L-glutamate 5-semialdehyde [cytosol] ⇌ L-glutamate 5-semialdehyde [mitochondria] | several | - | - | -
transport of sarcosine (cytosol to peroxisome) | sarcosine [cytosol] ⇌ sarcosine [peroxisome] | several | - | Pxmp2 | 19352492
transport of D-lactate (cytosol to extracellular) | D-lactate [extracellular] + H+ [extracellular] → D-lactate [cytosol] + H+ [cytosol] | several | - | Slc16a8 or Slc16a6 or Slc16a7 or Slc16a3 or Slc16a1 or Slc16a4 or Slc16a5 | -
transport of D-lactate (cytosol to mitochondria) | D-lactate [cytosol] + H+ [cytosol] ⇌ D-lactate [mitochondria] + H+ [mitochondria] | several | - | Slc16a1 | -
transport of H2O2 (cytosol to mitochondria) | H2O2 [cytosol] ⇌ H2O2 [mitochondria] | several | - | Aqp8 | 22910329
transport of H2O2 (cytosol to peroxisome) | H2O2 [cytosol] ⇌ H2O2 [peroxisome] | several | - | - | 31129117, 31672544
transport of 6-phospho-D-gluconate (cytosol to endoplasmic reticulum) | 6-phospho-D-gluconate [cytosol] ⇌ 6-phospho-D-gluconate [endoplasmic reticulum] | several | - | - | -
transport of aminoacetone (cytosol to mitochondria) | aminoacetone [mitochondria] → aminoacetone [cytosol] | several | - | - | -
Assumed Passive Diffusion into Extracellular Space | aminoacetone [extracellular] ⇌ aminoacetone [cytosol] | several | - | - | -
transport of O2- (cytosol to extracellular) | O2- [cytosol] ⇌ O2- [extracellular] | several | - | - | -
ATP phosphohydrolase | ATP + H2O → ADP + H+ + Pi | cytosol | - | - | -
transport of chitobiose (extracellular to lysosome) | chitobiose [extracellular] → chitobiose [lysosome] | several | - | - | 17267599
transport of pyridoxal (cytosol to extracellular) | pyridoxal [cytosol] ⇌ pyridoxal [extracellular] | several | - | - | 14977409, 4469603
transport of pyridoxal-phosphate (cytosol to extracellular) | pyridoxal-phosphate [cytosol] ⇌ pyridoxal-phosphate [extracellular] | several | - | - | 14977409
transport of xanthurenate (cytosol to extracellular) | xanthurenate [cytosol] ⇌ xanthurenate [extracellular] | several | - | - | 18124509, 6027578
transport of nicotinamide D-ribonucleotide (cytosol to mitochondria) | nicotinamide D-ribonucleotide [cytosol] ⇌ nicotinamide D-ribonucleotide [mitochondria] | several | - | - | -
NADPH:NAD+ oxidoreductase | H+ [inner mitochondria] + NADH [mitochondria] + NADP+ [mitochondria] → H+ [mitochondria] + NAD+ [mitochondria] + NADPH [mitochondria] | several | 1.6.1.1, 7.1.1.1 | Nnt | 10216162, 12223207
transport of deamido-NAD (cytosol to nucleus) | deamido-NAD [cytosol] ⇌ deamido-NAD [nucleus] | several | - | - | -
transport of NH3 (cytosol to nucleus) | NH3 [cytosol] ⇌ NH3 [nucleus] | several | - | - | -
transport of D-glucitol (cytosol to extracellular) | D-glucitol [cytosol] ⇌ D-glucitol [extracellular] | several | - | Arcn1 or Cope or Copg2 or Copg1 | -
transport of D-glucitol (cytosol to Golgi apparatus) | D-glucitol [cytosol] ⇌ D-glucitol [Golgi apparatus] | several | - | Arcn1 or Cope or Copg2 or Copg1 | -
transport of D-glucitol (cytosol to lysosome) | D-glucitol [cytosol] ⇌ D-glucitol [lysosome] | several | - | Arcn1 or Cope or Copg2 or Copg1 | -
transport of methylimidazoleacetic acid (cytosol to extracellular) | methylimidazoleacetic acid [cytosol] ⇌ methylimidazoleacetic acid [extracellular] | several | - | - | -
transport of hydroxypyruvate (cytosol to peroxisome) | hydroxypyruvate [cytosol] ⇌ hydroxypyruvate [peroxisome] | several | - | Pxmp2 | 19352492
transport of CMP-N-acetylneuraminate (cytosol to nucleus) | CMP-N-acetylneuraminate [cytosol] ⇌ CMP-N-acetylneuraminate [nucleus] | several | - | - | -
transport of 4alpha-hydroxytetrahydrobiopterin (cytosol to nucleus) | 4alpha-hydroxytetrahydrobiopterin [cytosol] ⇌ 4alpha-hydroxytetrahydrobiopterin [nucleus] | several | - | - | -
Transport of Acetylcarnitine from Peroxisomes to Cytosol | O-acetylcarnitine [peroxisome] ⇌ O-acetylcarnitine [cytosol] | several | - | Slc25a20 | 10486279, 11257506
O-Acetylcarnintine Transport into Mitochondria via Diffusion | O-acetylcarnitine [cytosol] ⇌ O-acetylcarnitine [mitochondria] | several | 3.1.3.2 | Slc25a20 | 14598172, 977593
Transport of O-Acetylcarnitine | Na+ [cytosol] + O-acetylcarnitine [cytosol] ⇌ Na+ [extracellular] + O-acetylcarnitine [extracellular] | several | - | Slc22a5 | -
Transport of Acetyl Carnitine | O-acetylcarnitine [extracellular] ⇌ O-acetylcarnitine [cytosol] | several | - | - | -
transport of phenylacetaldehyde (cytosol to mitochondria) | H+ [inner mitochondria] + phenylacetaldehyde [cytosol] → H+ [mitochondria] + phenylacetaldehyde [mitochondria] | several | - | - | -
Intracellular Transport of Pacald | phenylacetaldehyde [cytosol] ⇌ phenylacetaldehyde [mitochondria] | several | - | - | -
transport of pantetheine (cytosol to mitochondria) | pantetheine [cytosol] ⇌ pantetheine [mitochondria] | several | - | - | -
transport of N-pantothenoylcysteine (cytosol to mitochondria) | N-pantothenoylcysteine [cytosol] ⇌ N-pantothenoylcysteine [mitochondria] | several | - | - | -
transport of protoporphyrinogen IX (cytosol to mitochondria) | protoporphyrinogen IX [cytosol] → protoporphyrinogen IX [mitochondria] | several | - | - | -
transport of protoporphyrin (cytosol to mitochondria) | protoporphyrin [cytosol] ⇌ protoporphyrin [mitochondria] | several | - | - | -
transport of heme (cytosol to mitochondria) | heme [cytosol] ⇌ heme [mitochondria] | several | - | - | 17785948
Transport of Dimethylnonanoylcarnitine from Peroxisomes to Cytosol | 4,8-dimethylnonanoylcarnitine [peroxisome] ⇌ 4,8-dimethylnonanoylcarnitine [cytosol] | several | - | Slc25a20 | 11001805, 10486279, 11257506
Transport of Docosapentenoylcoa into Peroxisomes | (4Z,7Z,10Z,13Z,16Z)-docosapentaenoyl-CoA [cytosol] + ATP [cytosol] + H2O [cytosol] → (4Z,7Z,10Z,13Z,16Z)-docosapentaenoyl-CoA [peroxisome] + ADP [cytosol] + H+ [cytosol] + Pi [cytosol] | several | - | Abcd1 and Abcd2 | 18854420
Transport of 13-Docosenoylcoa into Peroxisomes | ATP [cytosol] + H2O [cytosol] + 13-docosenoyl-CoA [cytosol] → ADP [cytosol] + H+ [cytosol] + Pi [cytosol] + 13-docosenoyl-CoA [peroxisome] | several | - | Abcd1 and Abcd2 | 18854420
Transport of Behenoylcoa into Peroxisomes | ATP [cytosol] + docosanoyl-CoA [cytosol] + H2O [cytosol] → ADP [cytosol] + docosanoyl-CoA [peroxisome] + H+ [cytosol] + Pi [cytosol] | several | - | Abcd1 and Abcd2 | 18854420
transport of AMP and ATP (cytosol to endoplasmic reticulum) | AMP [cytosol] + ATP [endoplasmic reticulum] ⇌ AMP [endoplasmic reticulum] + ATP [cytosol] | several | - | - | 14598172, 18406340, 9759482
transport of adenine (cytosol to extracellular) | adenine [cytosol] ⇌ adenine [extracellular] | several | - | Slc29a2 | 12838422, 168203, 3728675, 8438778, 12006583, 14747464, 16595656, 17187757, 17279066, 6778226, 7479738, 7419607, 1260500
transport of dUMP (cytosol to mitochondria) | dUMP [mitochondria] → dUMP [cytosol] | several | - | - | 12657464, 14519855, 16194150
transport of dUMP (cytosol to nucleus) | dUMP [cytosol] ⇌ dUMP [nucleus] | several | - | - | -
MAR20151 | CTP [cytosol] + dUMP [mitochondria] ⇌ CTP [mitochondria] + dUMP [cytosol] | several | - | Slc25a36 | 25320081
MAR20132 | CDP [mitochondria] + CTP [cytosol] ⇌ CDP [cytosol] + CTP [mitochondria] | several | - | Slc25a36 | 25320081
MAR20152 | CDP [cytosol] + UTP [mitochondria] ⇌ CDP [mitochondria] + UTP [cytosol] | several | - | Slc25a33 | 25320081
transport of UTP (cytosol to extracellular) | UTP [cytosol] ⇌ UTP [extracellular] | several | - | - | 179827, 9305892
transport of UTP (cytosol to nucleus) | UTP [cytosol] ⇌ UTP [nucleus] | several | - | - | -
MAR20146 | CTP [cytosol] + UTP [mitochondria] ⇌ CTP [mitochondria] + UTP [cytosol] | several | - | Slc25a36 or Slc25a33 | 25320081
MAR20133 | CMP [mitochondria] + CTP [cytosol] ⇌ CMP [cytosol] + CTP [mitochondria] | several | - | Slc25a36 | 25320081
MAR20134 | CTP [cytosol] + dCTP [mitochondria] ⇌ CTP [mitochondria] + dCTP [cytosol] | several | - | Slc25a36 | 25320081
MAR20135 | CTP [cytosol] + dCDP [mitochondria] ⇌ CTP [mitochondria] + dCDP [cytosol] | several | - | Slc25a36 | 25320081
MAR20136 | CTP [cytosol] + dCMP [mitochondria] ⇌ CTP [mitochondria] + dCMP [cytosol] | several | - | Slc25a36 | 25320081
MAR20137 | CTP [cytosol] + GTP [mitochondria] ⇌ CTP [mitochondria] + GTP [cytosol] | several | - | Slc25a36 | 25320081
MAR20138 | CTP [cytosol] + GDP [mitochondria] ⇌ CTP [mitochondria] + GDP [cytosol] | several | - | Slc25a36 | 25320081
MAR20139 | CTP [cytosol] + GMP [mitochondria] ⇌ CTP [mitochondria] + GMP [cytosol] | several | - | Slc25a36 | 25320081
MAR20140 | CTP [cytosol] + dGTP [mitochondria] ⇌ CTP [mitochondria] + dGTP [cytosol] | several | - | Slc25a36 | 25320081
MAR20141 | CTP [cytosol] + dGDP [mitochondria] ⇌ CTP [mitochondria] + dGDP [cytosol] | several | - | Slc25a36 | 25320081
MAR20142 | CTP [cytosol] + dGMP [mitochondria] ⇌ CTP [mitochondria] + dGMP [cytosol] | several | - | Slc25a36 | 25320081
MAR20143 | CTP [cytosol] + ITP [mitochondria] ⇌ CTP [mitochondria] + ITP [cytosol] | several | - | Slc25a36 | 25320081
MAR20144 | CTP [cytosol] + IDP [mitochondria] ⇌ CTP [mitochondria] + IDP [cytosol] | several | - | Slc25a36 | 25320081
MAR20145 | CTP [cytosol] + IMP [mitochondria] ⇌ CTP [mitochondria] + IMP [cytosol] | several | - | Slc25a36 | 25320081
MAR20147 | CTP [cytosol] + UDP [mitochondria] ⇌ CTP [mitochondria] + UDP [cytosol] | several | - | Slc25a36 | 25320081
MAR20148 | CTP [cytosol] + UMP [mitochondria] ⇌ CTP [mitochondria] + UMP [cytosol] | several | - | Slc25a36 | 25320081
MAR20149 | CTP [cytosol] + dUTP [mitochondria] ⇌ CTP [mitochondria] + dUTP [cytosol] | several | - | Slc25a36 | 25320081
MAR20150 | CTP [cytosol] + dUDP [mitochondria] ⇌ CTP [mitochondria] + dUDP [cytosol] | several | - | Slc25a36 | 25320081
MAR20164 | CTP [cytosol] ⇌ CTP [mitochondria] | several | - | Slc25a36 or Slc25a33 | 25320081
transport of dUDP (cytosol to nucleus) | dUDP [cytosol] ⇌ dUDP [nucleus] | several | - | - | -
MAR20163 | dUTP [cytosol] + UTP [mitochondria] ⇌ dUTP [mitochondria] + UTP [cytosol] | several | - | Slc25a33 | 25320081
MAR20153 | dCTP [cytosol] + UTP [mitochondria] ⇌ dCTP [mitochondria] + UTP [cytosol] | several | - | Slc25a33 | 25320081
MAR20154 | dCDP [cytosol] + UTP [mitochondria] ⇌ dCDP [mitochondria] + UTP [cytosol] | several | - | Slc25a33 | 25320081
MAR20155 | GTP [cytosol] + UTP [mitochondria] ⇌ GTP [mitochondria] + UTP [cytosol] | several | - | Slc25a33 | 25320081
MAR20156 | GDP [cytosol] + UTP [mitochondria] ⇌ GDP [mitochondria] + UTP [cytosol] | several | - | Slc25a33 | 25320081
MAR20157 | dGTP [cytosol] + UTP [mitochondria] ⇌ dGTP [mitochondria] + UTP [cytosol] | several | - | Slc25a33 | 25320081
MAR20158 | dGDP [cytosol] + UTP [mitochondria] ⇌ dGDP [mitochondria] + UTP [cytosol] | several | - | Slc25a33 | 25320081
MAR20159 | ITP [cytosol] + UTP [mitochondria] ⇌ ITP [mitochondria] + UTP [cytosol] | several | - | Slc25a33 | 25320081
transport of ITP (cytosol to mitochondria) | ITP [cytosol] ⇌ ITP [mitochondria] | several | - | - | -
MAR20160 | dTTP [cytosol] + UTP [mitochondria] ⇌ dTTP [mitochondria] + UTP [cytosol] | several | - | Slc25a33 | 25320081
Transport of dTTP into Mitochondria | dTTP [cytosol] ⇌ dTTP [mitochondria] | several | - | Slc25a33 | 25320081
MAR20161 | dTDP [cytosol] + UTP [mitochondria] ⇌ dTDP [mitochondria] + UTP [cytosol] | several | - | Slc25a33 | 25320081
MAR20162 | UDP [cytosol] + UTP [mitochondria] ⇌ UDP [mitochondria] + UTP [cytosol] | several | - | Slc25a33 | 25320081
MAR20166 | UTP [cytosol] ⇌ UTP [mitochondria] | several | - | Slc25a36 or Slc25a33 | 25320081
transport of UMP (cytosol to Golgi apparatus) | UMP [cytosol] → UMP [Golgi apparatus] | several | - | - | -
transport of UDP-galactose and UMP (cytosol to Golgi apparatus) | UDP-galactose [cytosol] + UMP [Golgi apparatus] ⇌ UDP-galactose [Golgi apparatus] + UMP [cytosol] | several | - | Slc35b4 | -
transport of UDP-xylose and UMP (cytosol to Golgi apparatus) | UDP-xylose [cytosol] + UMP [Golgi apparatus] ⇌ UDP-xylose [Golgi apparatus] + UMP [cytosol] | several | - | - | -
transport of UDP-xylose and UMP (cytosol to endoplasmic reticulum) | UDP-xylose [endoplasmic reticulum] + UMP [cytosol] → UDP-xylose [cytosol] + UMP [endoplasmic reticulum] | several | - | - | 9759482
transport of UDP-glucose and UMP (cytosol to endoplasmic reticulum) | UDP-glucose [cytosol] + UMP [endoplasmic reticulum] ⇌ UDP-glucose [endoplasmic reticulum] + UMP [cytosol] | several | - | - | 9759482
transport of UDP-glucose (cytosol to endoplasmic reticulum) | UDP-glucose [cytosol] ⇌ UDP-glucose [endoplasmic reticulum] | several | - | - | 7050120
transport of UDP-glucuronate and UMP (cytosol to endoplasmic reticulum) | UDP-glucuronate [cytosol] + UMP [endoplasmic reticulum] ⇌ UDP-glucuronate [endoplasmic reticulum] + UMP [cytosol] | several | - | Slc35d1 | 9759482
transport of UDP-glucuronate (cytosol to endoplasmic reticulum) | UDP-glucuronate [cytosol] ⇌ UDP-glucuronate [endoplasmic reticulum] | several | - | - | 16611737, 18307097
transport of UDP-glucuronate and UMP (cytosol to Golgi apparatus) | UDP-glucuronate [cytosol] + UMP [Golgi apparatus] ⇌ UDP-glucuronate [Golgi apparatus] + UMP [cytosol] | several | - | - | -
transport of UDP-N-acetyl-D-galactosamine and UMP (cytosol to Golgi apparatus) | UDP-N-acetyl-D-galactosamine [cytosol] + UMP [Golgi apparatus] ⇌ UDP-N-acetyl-D-galactosamine [Golgi apparatus] + UMP [cytosol] | several | - | Slc35a2 | -
transport of UDP-N-acetylglucosamine and UMP (cytosol to Golgi apparatus) | UDP-N-acetylglucosamine [cytosol] + UMP [Golgi apparatus] ⇌ UDP-N-acetylglucosamine [Golgi apparatus] + UMP [cytosol] | several | - | Slc35d2 | -
transport of UMP (cytosol to lysosome) | UMP [cytosol] ⇌ UMP [lysosome] | several | - | - | -
transport of UDP-N-acetyl-D-galactosamine (cytosol to endoplasmic reticulum) | UDP-N-acetyl-D-galactosamine [cytosol] + UMP [endoplasmic reticulum] ⇌ UDP-N-acetyl-D-galactosamine [endoplasmic reticulum] + UMP [cytosol] | several | - | Slc35d1 | -
transport of UDP-glucose and UMP (cytosol to Golgi apparatus) | UDP-glucose [cytosol] + UMP [Golgi apparatus] ⇌ UDP-glucose [Golgi apparatus] + UMP [cytosol] | several | - | Slc35d2 | -
transport of UMP (cytosol to endoplasmic reticulum) | UMP [cytosol] ⇌ UMP [endoplasmic reticulum] | several | - | - | -
transport of UDP-N-acetylglucosamine and UMP (cytosol to endoplasmic reticulum) | UDP-N-acetylglucosamine [cytosol] + UMP [endoplasmic reticulum] → UDP-N-acetylglucosamine [endoplasmic reticulum] + UMP [cytosol] | several | - | Slc35d2 | 12759756, 17466261, 9759482
transport of UDP-galactose and UMP (cytosol to endoplasmic reticulum) | UDP-galactose [cytosol] + UMP [endoplasmic reticulum] → UDP-galactose [endoplasmic reticulum] + UMP [cytosol] | several | - | Slc35a2 | 12759756
Transport of IMP | IMP [extracellular] ⇌ IMP [cytosol] | several | - | - | -
transport of IDP (cytosol to nucleus) | IDP [cytosol] ⇌ IDP [nucleus] | several | - | - | -
transport of ITP (cytosol to nucleus) | ITP [cytosol] ⇌ ITP [nucleus] | several | - | - | -
transport of ITP (cytosol to extracellular) | ITP [cytosol] ⇌ ITP [extracellular] | several | - | - | -
transport of dGMP (cytosol to lysosome) | dGMP [cytosol] ⇌ dGMP [lysosome] | several | - | - | -
transport of dGMP (cytosol to nucleus) | dGMP [cytosol] ⇌ dGMP [nucleus] | several | - | - | -
transport of dGTP (cytosol to nucleus) | dGTP [cytosol] ⇌ dGTP [nucleus] | several | - | - | -
transport of GMP (cytosol to Golgi apparatus) | GMP [cytosol] ⇌ GMP [Golgi apparatus] | several | - | - | -
transport of GDP-L-fucose and GMP (cytosol to Golgi apparatus) | GDP-L-fucose [cytosol] + GMP [Golgi apparatus] ⇌ GDP-L-fucose [Golgi apparatus] + GMP [cytosol] | several | - | Slc35c1 | -
transport of GMP (cytosol to lysosome) | GMP [cytosol] ⇌ GMP [lysosome] | several | - | - | -
transport of GMP (cytosol to nucleus) | GMP [cytosol] ⇌ GMP [nucleus] | several | - | - | -
transport of dCMP (cytosol to lysosome) | dCMP [cytosol] ⇌ dCMP [lysosome] | several | - | - | -
Transport of dCMP | dCMP [extracellular] ⇌ dCMP [cytosol] | several | - | - | -
DCMPtm | dCMP [mitochondria] ⇌ dCMP [cytosol] | several | - | - | -
transport of dCTP (cytosol to nucleus) | dCTP [cytosol] ⇌ dCTP [nucleus] | several | - | - | -
alpha-D-Glucose 6-phosphate ketol-isomerase | glucose-6-phosphate [cytosol] ⇌ glucose-6-phosphate [endoplasmic reticulum] | several | - | Slc37a4 | 11879177, 12062448
transport of malonate (cytosol to mitochondria) | malonate [cytosol] + Pi [mitochondria] → malonate [mitochondria] + Pi [cytosol] | several | - | Slc25a10 | 14598172, 10585886, 4424886, 4441366, 5099217, 8329439
transport of NH3 (cytosol to extracellular) | NH3 [cytosol] ⇌ NH3 [extracellular] | several | - | Rhag or Rhbg or Rhcg | 3888072, 24077989
transport of NH3 (cytosol to mitochondria) | NH3 [cytosol] ⇌ NH3 [mitochondria] | several | - | - | 3888072, 3735402, 20132793, 34292591
transport of ribose-5-phosphate (cytosol to endoplasmic reticulum) | ribose-5-phosphate [cytosol] ⇌ ribose-5-phosphate [endoplasmic reticulum] | several | - | - | -
transport of ribulose-5-phosphate (cytosol to endoplasmic reticulum) | ribulose-5-phosphate [cytosol] ⇌ ribulose-5-phosphate [endoplasmic reticulum] | several | - | - | 16756494
transport of uracil (cytosol to extracellular) | uracil [cytosol] ⇌ uracil [extracellular] | several | - | Slc29a2 | 12838422, 168203, 3728675, 8438778, 12006583, 14747464, 16595656, 17187757, 17279066, 6778226, 7479738, 7419607, 1260500
transport of H2O (cytosol to endoplasmic reticulum) | H2O [cytosol] ⇌ H2O [endoplasmic reticulum] | several | - | - | 3888072, 4684694
transport of H2O (cytosol to extracellular) | H2O [cytosol] ⇌ H2O [extracellular] | several | - | Aqp6 or Slc5a1 or Aqp8 or Aqp5 or Aqp7 or Aqp3 or Aqp2 or Aqp4 or Aqp1 | 3888072, 4684694
transport of H2O (cytosol to lysosome) | H2O [cytosol] → H2O [lysosome] | several | - | - | 3888072, 4684694
transport of H2O (cytosol to mitochondria) | H2O [cytosol] ⇌ H2O [mitochondria] | several | - | Aqp8 | 3888072, 4684694
transport of H2O (cytosol to peroxisome) | H2O [cytosol] ⇌ H2O [peroxisome] | several | - | - | 3888072, 4684694
transport of H2O (cytosol to Golgi apparatus) | H2O [cytosol] ⇌ H2O [Golgi apparatus] | several | - | - | -
transport of H2O (cytosol to nucleus) | H2O [cytosol] ⇌ H2O [nucleus] | several | - | - | -
transport of O2 (cytosol to endoplasmic reticulum) | O2 [cytosol] ⇌ O2 [endoplasmic reticulum] | several | - | - | -
transport of O2 (cytosol to extracellular) | O2 [cytosol] ⇌ O2 [extracellular] | several | - | - | -
transport of O2 (cytosol to mitochondria) | O2 [cytosol] ⇌ O2 [mitochondria] | several | - | - | -
transport of O2 (cytosol to peroxisome) | O2 [cytosol] ⇌ O2 [peroxisome] | several | - | - | -
transport of O2 (cytosol to Golgi apparatus) | O2 [cytosol] ⇌ O2 [Golgi apparatus] | several | - | - | -
transport of O2 (cytosol to lysosome) | O2 [cytosol] ⇌ O2 [lysosome] | several | - | - | -
transport of O2 (cytosol to nucleus) | O2 [cytosol] ⇌ O2 [nucleus] | several | - | - | -
transport of ATP and Pi (cytosol to mitochondria) | ATP [cytosol] + Pi [mitochondria] → ATP [mitochondria] + Pi [cytosol] | several | - | - | 8132483
ATP:ADP phosphatransferase | ADP [endoplasmic reticulum] + ATP [cytosol] → ADP [cytosol] + ATP [endoplasmic reticulum] | several | - | Nme3 or Nme4 or Nme7 or Ak9 or Nme6 or Nme1 or Nme2 | 1459, 18406340, 8132483, 14598172
ATP:ADP phosphatransferase | ADP [lysosome] + ATP [cytosol] → ADP [cytosol] + ATP [lysosome] | several | - | Nme3 or Nme4 or Nme7 or Ak9 or Nme6 or Nme1 or Nme2 | 1459, 18406340, 8132483, 14598172
ATP:ADP phosphatransferase | ADP [cytosol] + ATP [peroxisome] ⇌ ADP [peroxisome] + ATP [cytosol] | several | - | Nme3 or Nme4 or Nme7 or Ak9 or Nme6 or Nme1 or Nme2 | 1459, 18406340, 8132483, 14598172
transport of Na+ and Pi (cytosol to extracellular) | 3 Na+ [extracellular] + Pi [extracellular] → 3 Na+ [cytosol] + Pi [cytosol] | several | - | Slc17a2 or Slc17a3 or Slc17a1 or Slc34a1 or Slc17a4 or Slc34a2 or Slc20a1 or Slc20a2 | 12750889, 12759754, 12806205, 12811560